Organism: Marinomonas communis. Proteins placed by automatic annotation (unreviewed entries).

Sub-pathway: N(2)-acetyl-L-ornithine from L-glutamate
Step 1 of 4: amino-acid N-acetyltransferase (EC 2.3.1.1). Genes: argA (C8D85_2725, A0A4R6X1E3)
  L-glutamate + acetyl-CoA = N-acetyl-L-glutamate + CoA + H(+) [RHEA:24292]
Step 1 of 4: amino-acid N-acetyltransferase (EC 2.3.1.1); glutamate N-acetyltransferase (EC 2.3.1.35). Genes: argJ (C8D85_0056, A0A4V6PXR0)
  L-glutamate + acetyl-CoA = N-acetyl-L-glutamate + CoA + H(+) [RHEA:24292]
  N(2)-acetyl-L-ornithine + L-glutamate = N-acetyl-L-glutamate + L-ornithine [RHEA:15349]
Step 2 of 4: acetylglutamate kinase (EC 2.7.2.8). Genes: argB (C8D85_1304, A0A4R6X489)
  N-acetyl-L-glutamate + ATP = N-acetyl-L-glutamyl 5-phosphate + ADP [RHEA:14629]
Step 3 of 4: N-acetyl-gamma-glutamyl-phosphate reductase (EC 1.2.1.38). Genes: argC (C8D85_2457, A0A4R6X6T6)
  N-acetyl-L-glutamate 5-semialdehyde + phosphate + NADP(+) = N-acetyl-L-glutamyl 5-phosphate + NADPH + H(+) [RHEA:21588]
Step 4 of 4: acetylornithine transaminase (EC 2.6.1.11). Genes: argD (C8D85_2454, A0A4R6X4T7)
  N(2)-acetyl-L-ornithine + 2-oxoglutarate = N-acetyl-L-glutamate 5-semialdehyde + L-glutamate [RHEA:18049]

Sub-pathway: carbamoyl phosphate from bicarbonate
Step 1 of 1: carbamoyl-phosphate synthase (glutamine-hydrolyzing) (EC 6.3.5.5). Genes: carA (C8D85_3086, A0A4R6X7R3)
  hydrogencarbonate + L-glutamine + 2 ATP + H2O = carbamoyl phosphate + L-glutamate + 2 ADP + phosphate + 2 H(+) [RHEA:18633]
  L-glutamine + H2O = L-glutamate + NH4(+) [RHEA:15889]
Step 1 of 1: carbamoyl-phosphate synthase (glutamine-hydrolyzing) (EC 6.3.5.5); carbamoyl-phosphate synthase (ammonia) (EC 6.3.4.16). Genes: carB (C8D85_3085, A0A4R6X3I9)
  hydrogencarbonate + L-glutamine + 2 ATP + H2O = carbamoyl phosphate + L-glutamate + 2 ADP + phosphate + 2 H(+) [RHEA:18633]
  hydrogencarbonate + NH4(+) + 2 ATP = carbamoyl phosphate + 2 ADP + phosphate + 2 H(+) [RHEA:18029]

Sub-pathway: L-arginine from L-ornithine and carbamoyl phosphate
Step 2 of 3: argininosuccinate synthase (EC 6.3.4.5). Genes: argG (C8D85_2860, A0A4R6WZH8)
  L-citrulline + L-aspartate + ATP = 2-(N(omega)-L-arginino)succinate + AMP + diphosphate + H(+) [RHEA:10932]
Step 3 of 3: argininosuccinate lyase (EC 4.3.2.1). Genes: argH (C8D85_2299, A0A4R6X8R9)
  2-(N(omega)-L-arginino)succinate = fumarate + L-arginine [RHEA:24020]

Pathway: L-arginine biosynthesis (amino-acid biosynthesis) in Marinomonas communis.
